Phosphatidylethanolamine biosynthesis in Ureibacillus xyleni

Class: Phospholipid metabolism. Proteins placed by automatic annotation (unreviewed entries).

Other members. Genes: SAMN05880501_11211 (A0A285TEQ0)
